MapMan bin: External stimuli response > pathogen > effector-triggered immunity (ETI) network > RIN4-RPM1 immune signalling > RIN4-regulatory factor (GCN4)
Species: Cucumis sativus L.
Database: MapMan bin assignment (PLAZA 5.0)
Identifier: 26.9.2.2.4
Parent bin: External stimuli response > pathogen > effector-triggered immunity (ETI) network > RIN4-RPM1 immune signalling

Genes assigned to this bin (2):
- CsaV3_2G035850
- CsaV3_4G029060
